Organism: Thermomonas fusca. Proteins placed by automatic annotation (unreviewed entries).

Sub-pathway: 5-aminolevulinate from L-glutamyl-tRNA(Glu)
Step 1 of 2: glutamyl-tRNA reductase (EC 1.2.1.70). Genes: hemA (E5S66_10860, A0A5R9PBV8)
  (S)-4-amino-5-oxopentanoate + tRNA(Glu) + NADP(+) = L-glutamyl-tRNA(Glu) + NADPH + H(+) [RHEA:12344]
Step 2 of 2: glutamate-1-semialdehyde 2,1-aminomutase (EC 5.4.3.8). Genes: hemL (E5S66_11710, A0A5R9PBU5)
  (S)-4-amino-5-oxopentanoate = 5-aminolevulinate [RHEA:14265]

Sub-pathway: coproporphyrinogen-III from 5-aminolevulinate
Step 1 of 4: porphobilinogen synthase (EC 4.2.1.24). Genes: hemB (E5S66_00615, A0A5R9PGD2)
  2 5-aminolevulinate = porphobilinogen + 2 H2O + H(+) [RHEA:24064]
Step 2 of 4: hydroxymethylbilane synthase (EC 2.5.1.61). Genes: hemC (E5S66_01160, A0A5R9PGP9)
  4 porphobilinogen + H2O = hydroxymethylbilane + 4 NH4(+) [RHEA:13185]
Step 3 of 4: uroporphyrinogen-III synthase (EC 4.2.1.75). Genes: E5S66_00405 (A0A5R9PHR4)
  hydroxymethylbilane = uroporphyrinogen III + H2O [RHEA:18965]
Step 4 of 4: uroporphyrinogen decarboxylase (EC 4.1.1.37). Genes: hemE (E5S66_04055, A0A5R9PKD1)
  uroporphyrinogen III + 4 H(+) = coproporphyrinogen III + 4 CO2 [RHEA:19865]

Sub-pathway: protoporphyrinogen-IX from coproporphyrinogen-III (AdoMet route)
Step 1 of 1: coproporphyrinogen dehydrogenase (EC 1.3.98.3). Genes: hemN (E5S66_05185, A0A5R9PEK3)
  coproporphyrinogen III + 2 S-adenosyl-L-methionine = protoporphyrinogen IX + 2 5'-deoxyadenosine + 2 L-methionine + 2 CO2 [RHEA:15425]

Sub-pathway: protoporphyrinogen-IX from coproporphyrinogen-III (O2 route)
Step 1 of 1: coproporphyrinogen oxidase (EC 1.3.3.3). Genes: hemF (E5S66_00425, A0A5R9PI83)
  coproporphyrinogen III + O2 + 2 H(+) = protoporphyrinogen IX + 2 CO2 + 2 H2O [RHEA:18257]

Sub-pathway: protoporphyrin-IX from protoporphyrinogen-IX
Step 1 of 1. Genes: E5S66_05445 (A0A5R9PEN9)
  protoporphyrinogen IX + 3 A = protoporphyrin IX + 3 AH2 [RHEA:62000]

Pathway: protoporphyrin-IX biosynthesis (porphyrin-containing compound metabolism) in Thermomonas fusca.
